One subsystem of AGORA2 Prevotella buccalis DNF00853, a genome-scale metabolic model of Prevotella buccalis DNF00853, version 2.01: 6 reactions and 1 gene.
Reactions are grouped by the subsystem they have in other AGORA2 strains.

- ATP + Cobinamide + proton ⇌ Adenosyl cobinamide + triphosphate(5-) in the cytoplasm. Cobinamide adenyltransferase (EC 2.5.1.17), no gene assigned.
- Adenosyl cobinamide + ATP → Adenosyl cobinamide phosphate + ADP + proton in the cytoplasm. Adenosyl cobinamide kinase (EC 2.7.1.156), no gene assigned.
- Adenosyl cobinamide phosphate + GTP + proton → Adenosine-GDP-cobinamide + Diphosphate in the cytoplasm. Adenosyl cobinamide phosphate guanyltransferase (EC 2.7.1.156), no gene assigned.
- Adenosine-GDP-cobinamide + N1-(alpha-D-ribosyl)-5,6-dimethylbenzimidazole → Adenosylcobalamin + GMP + proton in the cytoplasm. Adenosylcobalamin 5-phosphate synthase (EC 3.1.3.73), no gene assigned.
- 2 S-Adenosyl-L-methionine + Coproporphyrinogen III → 2 Carbon dioxide + 2 5-Deoxyadenosine + 2 L-methionine + Protoporphyrinogen IX in the cytoplasm. Oxygen Independent coproporphyrinogen-III oxidase (EC 1.3.99.22), encoded by HMPREF2137_RS09215.
- N1-(5-Phospho-alpha-D-ribosyl)-5,6-dimethylbenzimidazole + Water → hydrogenphosphate + N1-(alpha-D-ribosyl)-5,6-dimethylbenzimidazole in the cytoplasm. alpha-ribazole 5-phosphate phosphatase (EC 3.1.3.-), no gene assigned.

Subsystem: Vitamin B12 metabolism